Transport reactions in Rhinopithecus roxellana (part 14 of 19)
Subsystem of 61622 (GEMsforTrophicLevels), a genome-scale metabolic model of Rhinopithecus roxellana. It holds 4039 reactions and 608 genes.

2890. Transport of 12 (13)-Epome, Diffusion (C14826td)
   12(13)-EpOME [cytosol] <=> 12(13)-EpOME [extracellular]

2891. Transport of 6-Oxo-Prostaglandin F1Alpha, Intracellular (CE0955tr)
   6-oxo-prostaglandin F1alpha [endoplasmic reticulum] <=> 6-oxo-prostaglandin F1alpha [cytosol]

2892. Transport of 5Beta-Cholestane-3Alpha, 7Alpha, 12Alpha, 24S, 25-Pentol, Active Transport (CE1273t1)
   ATP [cytosol] + H2O [cytosol] + 5beta-cholestane-3alpha,7alpha,12alpha,24s,25-pentol [cytosol] => ADP [cytosol] + H+ [cytosol] + Pi [cytosol] + 5beta-cholestane-3alpha,7alpha,12alpha,24s,25-pentol [extracellular]
   Genes: ABCB11 or ABCC11 or ABCC3

2893. Active Transport of 8-Dehydrocholesterol (CE1297t)
   ATP [cytosol] + H2O [cytosol] + 8-Dehydrocholesterol [cytosol] => ADP [cytosol] + H+ [cytosol] + Pi [cytosol] + 8-Dehydrocholesterol [extracellular]

2894. Transport of 8-Dehydrocholesterol, Diffusion (CE1297td)
   8-Dehydrocholesterol [cytosol] <=> 8-Dehydrocholesterol [extracellular]

2895. Transport of Acetyl-Alanine (CE1554t)
   N-acetyl-L-alanine [cytosol] <=> N-acetyl-L-alanine [extracellular]

2896. Transport of N-Acetyl-L-Asparagine (CE1556td)
   N-acetyl-L-asparagine [cytosol] <=> N-acetyl-L-asparagine [extracellular]

2897. Transport for Beta-Hydroxy-Beta-Methylbutyrate (CE2028t)
   beta-hydroxy-beta-methylbutyrate [cytosol] <=> beta-hydroxy-beta-methylbutyrate [extracellular]

2898. Transport of 6-Trans-Leukotriene B4, Active Transport (CE2445t)
   6-trans-LTB4 [cytosol] + ATP [cytosol] + H2O [cytosol] => ADP [cytosol] + H+ [cytosol] + Pi [cytosol] + 6-trans-LTB4 [extracellular]
   Evidence: PMID 7966417

2899. Transport of (8Z, 11Z, 14Z)-Eicosatrienoic Acid, Active Transport (CE2516t)
   ATP [cytosol] + H2O [cytosol] + (8Z,11Z,14Z)-Eicosatrienoic Acid [cytosol] => ADP [cytosol] + H+ [cytosol] + Pi [cytosol] + (8Z,11Z,14Z)-Eicosatrienoic Acid [extracellular]
   Evidence: PMID 24653705, 9831619, 5555776, 23104810

2900. Transport of Cis, Cis-11, 14-Eicosadienoyl Coenzyme A, Active Transport (CE4843t)
   ATP [cytosol] + H2O [cytosol] + Cis,Cis-11,14-Eicosadienoic Acid [cytosol] => ADP [cytosol] + H+ [cytosol] + Pi [cytosol] + Cis,Cis-11,14-Eicosadienoic Acid [extracellular]
   Evidence: PMID 24653705, 9831619, 5555776, 23104810

2901. Transport of Cis, Cis-11, 14-Eicosadienoyl Coenzyme A, Diffusion (CE4843td)
   Cis,Cis-11,14-Eicosadienoic Acid [cytosol] <=> Cis,Cis-11,14-Eicosadienoic Acid [extracellular]

2902. Transport of Androsterone Sulfate (CE6031t)
   androsterone sulfate [cytosol] <=> androsterone sulfate [extracellular]
   Evidence: PMID 20649839, 16317684

2903. Transport of 5, 12, 20-Trihete, Active Transport (CE6247t)
   5,12,20-TriHETE [cytosol] + ATP [cytosol] + H2O [cytosol] => ADP [cytosol] + H+ [cytosol] + Pi [cytosol] + 5,12,20-TriHETE [extracellular]
   Evidence: PMID 7966417

2904. Transport of Leukotriene B5, Active Transport (CE7083t)
   ATP [cytosol] + H2O [cytosol] + leukotriene B5 [cytosol] => ADP [cytosol] + H+ [cytosol] + Pi [cytosol] + leukotriene B5 [extracellular]
   Evidence: PMID 7966417

2905. Intracellular Transport of Cortisone (CORTSNti)
   cortisone [endoplasmic reticulum] <=> cortisone [cytosol]
   Evidence: PMID 20649839, 16317684

2906. Extracellular Transport of Cortisone (CORTSNt)
   cortisone [cytosol] <=> cortisone [extracellular]
   Evidence: PMID 20649839, 16317684

2907. Transport of Dodecanedioic Acid by FATP (DODECANACt)
   ATP [cytosol] + H2O [cytosol] + Dodecanedioic Acid [cytosol] => ADP [cytosol] + H+ [cytosol] + Pi [cytosol] + Dodecanedioic Acid [extracellular]
   Evidence: PMID 24653705, 9831619, 5555776, 23104810

2908. Transport of Dodecanedioic Acid by Diffusion (DODECANACtd)
   Dodecanedioic Acid [cytosol] <=> Dodecanedioic Acid [extracellular]

2909. Transport of N-Formimidoyl-L-Glutamate (FORGLUt)
   N-formimino-L-glutamate [cytosol] <=> N-formimino-L-glutamate [extracellular]

2910. Transport of Galactitol (GALTt)
   galactitol [cytosol] <=> galactitol [extracellular]

2911. Transport of Glycerol-2-Phosphate (GLYC2Pte)
   2 H+ [cytosol] + Glycerol 2-Phosphate [cytosol] <=> 2 H+ [extracellular] + Glycerol 2-Phosphate [extracellular]

2912. Transport of Hexadecanediocacid by FATP (HEXDIACATP)
   ATP [cytosol] + H2O [cytosol] + Hexadecanediocacid [cytosol] => ADP [cytosol] + H+ [cytosol] + Pi [cytosol] + Hexadecanediocacid [extracellular]
   Evidence: PMID 24653705, 9831619, 5555776, 23104810

2913. Transport of Hexadecanediocacid by Diffusion (HEXDIACtd)
   Hexadecanediocacid [cytosol] <=> Hexadecanediocacid [extracellular]
   Evidence: PMID 10331655, 11478366

2914. Transport of Homogentisate (HGENTISt)
   homogentisate [cytosol] <=> homogentisate [extracellular]

2915. Transport of Homocitrulline (HMCRNt)
   Homocitrulline [cytosol] <=> Homocitrulline [extracellular]

2916. 3- (3-Hydroxyphenyl)Propionate Transport via Proton Symport, Reversible into Caco 2 Cells (HPPPNte)
   H+ [extracellular] + 3-(3-Hydroxy-Phenyl)Propionate [extracellular] <=> H+ [cytosol] + 3-(3-Hydroxy-Phenyl)Propionate [cytosol]
   Evidence: PMID 15479001, 12663291, 12739169

2917. Transport of Hexanoate, Peroxisome (HXCOAtx)
   hexanoyl-CoA [peroxisome] <=> hexanoyl-CoA [cytosol]

2918. HMR_0169
   hexanoyl-CoA [cytosol] <=> hexanoyl-CoA [mitochondria]
   Genes: DBI

2919. Transport of Hexanoate, Cytosol (HXCOAte)
   hexanoyl-CoA [cytosol] <=> hexanoyl-CoA [extracellular]

2920. Transport of W-Carboxy Leukotriene B4, Active Transport (LEUKTRB4WCOOHt)
   20-COOH-LTB4 [cytosol] + ATP [cytosol] + H2O [cytosol] => ADP [cytosol] + H+ [cytosol] + Pi [cytosol] + 20-COOH-LTB4 [extracellular]
   Evidence: PMID 7966417

2921. Transport of W-Hydroxyl Leukotriene B4, Intracellular Transport (LEUKTRB4WOHtr)
   20-OH-LTB4 [endoplasmic reticulum] + ATP [endoplasmic reticulum] + H2O [endoplasmic reticulum] => 20-OH-LTB4 [cytosol] + ADP [endoplasmic reticulum] + H+ [endoplasmic reticulum] + Pi [endoplasmic reticulum]
   Evidence: PMID 7966417

2922. Transport of W-Hydroxyl Leukotriene B4, Active Transport (LEUKTRB4WOHt)
   20-OH-LTB4 [cytosol] + ATP [cytosol] + H2O [cytosol] => ADP [cytosol] + H+ [cytosol] + Pi [cytosol] + 20-OH-LTB4 [extracellular]
   Evidence: PMID 7966417

2923. Transport of L-Pipecolic Acid by Sodium Symport, Extracellular (LPIPECOLt)
   Na+ [cytosol] + L-pipecolate [cytosol] <=> Na+ [extracellular] + L-pipecolate [extracellular]
   Evidence: PMID 7464982

2924. Transport of L-Pipecolic Acid by Sodium Symport, Intracellular (LPIPECOLtx)
   Na+ [cytosol] + L-pipecolate [cytosol] <=> L-pipecolate [peroxisome] + Na+ [peroxisome]
   Evidence: PMID 7464982

2925. Transport of Lathosterol, Energy Dependant (LTHSTRLABCt)
   ATP [cytosol] + H2O [cytosol] + lathosterol [cytosol] => ADP [cytosol] + H+ [cytosol] + Pi [cytosol] + lathosterol [extracellular]

2926. Transport of Lathosterol, Diffusion (LTHSTRLt)
   lathosterol [cytosol] <=> lathosterol [extracellular]

2927. Transport of (R)-Mevalonate (MEV_Rt)
   (R)-mevalonate [cytosol] <=> (R)-mevalonate [extracellular]
   Evidence: PMID 3643925

2928. Transport of N- (Omega)-Hydroxyarginine, Diffusion (NWHARGtd)
   N-(omega)-hydroxyarginine [cytosol] <=> N-(omega)-hydroxyarginine [extracellular]

2929. Transport of Phenylacetate by Diffusion (pac)
   phenylacetate [cytosol] <=> phenylacetate [extracellular]

2930. Transport of Erythro-5-Hydroxy-L-Lysinium, Diffusion (PCOLLG5HLYStd)
   L-hydroxylysine [cytosol] <=> L-hydroxylysine [extracellular]

2931. Transport of O-Phospho-L-Serine, Diffusion (PSERtr)
   3-phosphoserine [cytosol] <=> 3-phosphoserine [extracellular]

2932. Transport of L-Saccharopinate, Intracellular (SACCRP_Lte)
   saccharopine [cytosol] <=> saccharopine [mitochondria]

2933. Transport of L-Saccharopinate, Extracellular (SACCRP_Ltm)
   saccharopine [cytosol] <=> saccharopine [extracellular]

2934. Transport of Sebacic Acid by Diffusion (SEBACIDtd)
   Sebacicacid [cytosol] <=> Sebacicacid [extracellular]

2935. Transport of Suberic Acid by Diffusion (SUBEACtd)
   Suberic Acid [cytosol] <=> Suberic Acid [extracellular]

2936. Transport of Cis-5, 8-Tetradecadienoic Acid, Active Transport (TETDECA511ACt)
   ATP [cytosol] + H2O [cytosol] + Cia-5,8, Tetradecadienoic Acid [cytosol] => ADP [cytosol] + H+ [cytosol] + Pi [cytosol] + Cia-5,8, Tetradecadienoic Acid [extracellular]
   Evidence: PMID 24653705, 9831619, 5555776, 23104810

2937. Transport of Cis-5, 8-Tetradecadienoic Acid, Diffusion (TETDECA511ACtd)
   Cia-5,8, Tetradecadienoic Acid [cytosol] <=> Cia-5,8, Tetradecadienoic Acid [extracellular]

2938. Transport of L-Threonate by Active Transport (THRNTt)
   ATP [cytosol] + H2O [cytosol] + threonate [cytosol] => ADP [cytosol] + H+ [cytosol] + Pi [cytosol] + threonate [extracellular]
   Evidence: PMID 10420182

2939. Transport of Thromboxane B2 (TXB2t)
   ATP [cytosol] + H2O [cytosol] + thromboxane B2 [cytosol] => ADP [cytosol] + H+ [cytosol] + Pi [cytosol] + thromboxane B2 [extracellular]
   Evidence: PMID 15070098

2940. Transport of Urocanate (URCANt)
   urocanate [cytosol] <=> urocanate [extracellular]

2941. Transport of W-Hydroxyl Arachidonic Acid, Intracellular (WHARACHDtr)
   10-HETE [endoplasmic reticulum] + ATP [endoplasmic reticulum] + H2O [endoplasmic reticulum] => 10-HETE [cytosol] + ADP [endoplasmic reticulum] + H+ [endoplasmic reticulum] + Pi [endoplasmic reticulum]
   Evidence: PMID 24653705, 9831619, 5555776, 23104810

2942. Transport of Acetyl Isoleucine, Intracellular (ACILEtm)
   Acetyl Isoleucine (Chemspider Id: 9964364) [mitochondria] <=> Acetyl Isoleucine (Chemspider Id: 9964364) [cytosol]

2943. Transport of Acetyl Isoleucine, Extracellular (ACILEte)
   Acetyl Isoleucine (Chemspider Id: 9964364) [cytosol] <=> Acetyl Isoleucine (Chemspider Id: 9964364) [extracellular]

2944. Transport of Acetyl Leucine, Intracellular (ACLEUtm)
   N-Acetylleucine [mitochondria] <=> N-Acetylleucine [cytosol]

2945. Transport of Acetyl Leucine, Extracellular (ACLEUte)
   N-Acetylleucine [cytosol] <=> N-Acetylleucine [extracellular]

2946. Transport of Acetyl Homoserine, Intracellular (ACHOMtm)
   Acetylhomoserine [mitochondria] <=> Acetylhomoserine [cytosol]

2947. Transport of Acetyl Homoserine, Extracellular (ACHOMte)
   Acetylhomoserine [cytosol] <=> Acetylhomoserine [extracellular]

2948. Transport of Phenylacetylglycine, Extracellular (PHACGLYt)
   Phenylacetylglycine_phacgly [cytosol] <=> Phenylacetylglycine_phacgly [extracellular]

2949. Transport of Estriol (ESTRIOLATP)
   ATP [cytosol] + estriol [cytosol] + H2O [cytosol] => ADP [cytosol] + estriol [extracellular] + H+ [cytosol] + Pi [cytosol]

2950. Intracellular Transport of Lysophosphatidic Acid (ALPA_HStc)
   Lysophosphatidic Acid [peroxisome] <=> Lysophosphatidic Acid [cytosol]

2951. Indole Uptake into the Liver (INDOLEup)
   Indole [extracellular] => Indole [cytosol]
   Evidence: PMID 21343587

2952. P-Cresol Uptake into the Liver (PCRESOLup)
   P-Cresol [extracellular] => P-Cresol [cytosol]
   Evidence: PMID 21343587

2953. Transport of Trehalose, Reversible (TREt)
   trehalose [extracellular] <=> trehalose [cytosol]
   Evidence: PMID 12065209

2954. Transport of 16Alpha-Hydroxyestrone (C05300t)
   16alpha-hydroxyestrone [cytosol] <=> 16alpha-hydroxyestrone [extracellular]
   Evidence: PMID 24870542

2955. Transport of Maltotetraose, Reversible (MALTTTRt)
   maltotetraose [extracellular] <=> maltotetraose [cytosol]
   Evidence: PMID 24870542

2956. Transport of 6,7-Dihydrobiopterin (DHBPTt)
   dihydrobiopterin [cytosol] <=> dihydrobiopterin [extracellular]
   Evidence: PMID 24870542

2957. Transport of AlaArgCys, Extracellular (ALAARGCYSt)
   H+ [extracellular] + Alanyl-Arginyl-Cysteine [extracellular] <=> H+ [cytosol] + Alanyl-Arginyl-Cysteine [cytosol]
   Genes: SLC15A1 or SLC15A2

2958. Transport of AlaArgGly, Extracellular (ALAARGGLYt)
   H+ [extracellular] + Alanyl-Arginyl-Glycine [extracellular] <=> H+ [cytosol] + Alanyl-Arginyl-Glycine [cytosol]
   Genes: SLC15A1 or SLC15A2

2959. Transport of AlaAsnLeu, Extracellular (ALAASNLEUt)
   H+ [extracellular] + Alanyl-Asparaginyl-Leucine [extracellular] <=> H+ [cytosol] + Alanyl-Asparaginyl-Leucine [cytosol]
   Genes: SLC15A1 or SLC15A2

2960. Transport of AlaGlyLys, Extracellular (ALAGLYLYSt)
   H+ [extracellular] + Alanyl-Glycyl-Lysine [extracellular] <=> H+ [cytosol] + Alanyl-Glycyl-Lysine [cytosol]
   Genes: SLC15A1 or SLC15A2

2961. Transport of AlaHisAla, Extracellular (ALAHISALAt)
   H+ [extracellular] + Alanyl-Histidyl-Alanine [extracellular] <=> H+ [cytosol] + Alanyl-Histidyl-Alanine [cytosol]
   Genes: SLC15A1 or SLC15A2

2962. Transport of AlaLysThr, Extracellular (ALALYSTHRt)
   H+ [extracellular] + Alanyl-Lysine-Threonine [extracellular] <=> H+ [cytosol] + Alanyl-Lysine-Threonine [cytosol]
   Genes: SLC15A1 or SLC15A2

2963. Transport of ArgAlaAla, Extracellular (ARGALAALAt)
   H+ [extracellular] + Arginyl-Alanyl-Alanine [extracellular] <=> H+ [cytosol] + Arginyl-Alanyl-Alanine [cytosol]
   Genes: SLC15A1 or SLC15A2

2964. Transport of ArgAlaPhe, Extracellular (ARGALAPHEt)
   H+ [extracellular] + Arginyl-Alanine-Phenylalanine [extracellular] <=> H+ [cytosol] + Arginyl-Alanine-Phenylalanine [cytosol]
   Genes: SLC15A1 or SLC15A2

2965. Transport of ArgAlaThr, Extracellular (ARGALATHRt)
   H+ [extracellular] + Arginyl-Alanyl-Threonine [extracellular] <=> H+ [cytosol] + Arginyl-Alanyl-Threonine [cytosol]
   Genes: SLC15A1 or SLC15A2

2966. Transport of ArgArg, Extracellular (ARGARGt)
   H+ [extracellular] + Arginyl-Arginine [extracellular] <=> H+ [cytosol] + Arginyl-Arginine [cytosol]
   Genes: SLC15A1 or SLC15A2

2967. Transport of ArgArgLys, Extracellular (ARGARGLYSt)
   H+ [extracellular] + Arginyl-Arginyl-Lysine [extracellular] <=> H+ [cytosol] + Arginyl-Arginyl-Lysine [cytosol]
   Genes: SLC15A1 or SLC15A2

2968. Transport of ArgArgMet, Extracellular (ARGARGMETt)
   H+ [extracellular] + Arginyl-Arginyl-Metheonine [extracellular] <=> H+ [cytosol] + Arginyl-Arginyl-Metheonine [cytosol]
   Genes: SLC15A1 or SLC15A2

2969. Transport of ArgCysGly, Extracellular (ARGCYSGLYt)
   H+ [extracellular] + Arginyl-Cystinyl-Glycine [extracellular] <=> H+ [cytosol] + Arginyl-Cystinyl-Glycine [cytosol]
   Genes: SLC15A1 or SLC15A2

2970. Transport of ArgCysSer, Extracellular (ARGCYSSERt)
   H+ [extracellular] + Arginyl-Cystinyl-Serine [extracellular] <=> H+ [cytosol] + Arginyl-Cystinyl-Serine [cytosol]
   Genes: SLC15A1 or SLC15A2

2971. Transport of ArgGluGlu, Extracellular (ARGGLUGLUt)
   H+ [extracellular] + Arginyl-Glutamyl-Glutamate [extracellular] <=> H+ [cytosol] + Arginyl-Glutamyl-Glutamate [cytosol]
   Genes: SLC15A1 or SLC15A2

2972. Transport of ArgGluPro, Extracellular (ARGGLUPROt)
   H+ [extracellular] + Arginyl-Glutamyl-Proline [extracellular] <=> H+ [cytosol] + Arginyl-Glutamyl-Proline [cytosol]
   Genes: SLC15A1 or SLC15A2

2973. Transport of ArgGlyGly, Extracellular (ARGGLYGLYt)
   H+ [extracellular] + Arginyl-Glycyl-Glycine [extracellular] <=> H+ [cytosol] + Arginyl-Glycyl-Glycine [cytosol]
   Genes: SLC15A1 or SLC15A2

2974. Transport of ArgHisThr, Extracellular (ARGHISTHRt)
   H+ [extracellular] + Arginyl-Histidyl-Threonine [extracellular] <=> H+ [cytosol] + Arginyl-Histidyl-Threonine [cytosol]
   Genes: SLC15A1 or SLC15A2

2975. Transport of ArgLeuPhe, Extracellular (ARGLEUPHEt)
   H+ [extracellular] + Arginyl-Leucyl-Phenylalanine [extracellular] <=> H+ [cytosol] + Arginyl-Leucyl-Phenylalanine [cytosol]
   Genes: SLC15A1 or SLC15A2

2976. Transport of ArgLysAsp, Extracellular (ARGLYSASPt)
   H+ [extracellular] + Arginyl-Lysyl-Aspartate [extracellular] <=> H+ [cytosol] + Arginyl-Lysyl-Aspartate [cytosol]
   Genes: SLC15A1 or SLC15A2

2977. Transport of ArgPheArg, Extracellular (ARGPHEARGt)
   H+ [extracellular] + Arginyl-Phenylalanine-Arginine [extracellular] <=> H+ [cytosol] + Arginyl-Phenylalanine-Arginine [cytosol]
   Genes: SLC15A1 or SLC15A2

2978. Transport of ArgProMet, Extracellular (ARGPROMETt)
   H+ [extracellular] + Arginyl-Prolyl-Methionine [extracellular] <=> H+ [cytosol] + Arginyl-Prolyl-Methionine [cytosol]
   Genes: SLC15A1 or SLC15A2

2979. Transport of ArgProThr, Extracellular (ARGPROTHRt)
   H+ [extracellular] + Arginyl-Prolyl-Threonine [extracellular] <=> H+ [cytosol] + Arginyl-Prolyl-Threonine [cytosol]
   Genes: SLC15A1 or SLC15A2

2980. Transport of ArgSerSer, Extracellular (ARGSERSERt)
   H+ [extracellular] + Arginyl-Seryl-Serine [extracellular] <=> H+ [cytosol] + Arginyl-Seryl-Serine [cytosol]
   Genes: SLC15A1 or SLC15A2

2981. Transport of ArgtyrVal, Extracellular (ARGTYRVALt)
   H+ [extracellular] + Argtyrval [extracellular] <=> H+ [cytosol] + Argtyrval [cytosol]
   Genes: SLC15A1 or SLC15A2

2982. Transport of ArgValCys, Extracellular (ARGVALCYSt)
   H+ [extracellular] + Arginyl-Valyl-Cysteine [extracellular] <=> H+ [cytosol] + Arginyl-Valyl-Cysteine [cytosol]
   Genes: SLC15A1 or SLC15A2

2983. Transport of ArgValTrp, Extracellular (ARGVALTRPt)
   H+ [extracellular] + Arginyl-Valyl-Tryptophan [extracellular] <=> H+ [cytosol] + Arginyl-Valyl-Tryptophan [cytosol]
   Genes: SLC15A1 or SLC15A2

2984. Transport of AsnAsnArg, Extracellular (ASNASNARGt)
   H+ [extracellular] + Asparaginyl-Asparaginyl-Arginine [extracellular] <=> H+ [cytosol] + Asparaginyl-Asparaginyl-Arginine [cytosol]
   Genes: SLC15A1 or SLC15A2

2985. Transport of AsnCysCys, Extracellular (ASNCYSCYSt)
   H+ [extracellular] + Asparaginyl-Cysteinyl-Cysteine [extracellular] <=> H+ [cytosol] + Asparaginyl-Cysteinyl-Cysteine [cytosol]
   Genes: SLC15A1 or SLC15A2

2986. Transport of AsnMetPro, Extracellular (ASNMETPROt)
   H+ [extracellular] + Asparaginyl-Methionyl-Proline [extracellular] <=> H+ [cytosol] + Asparaginyl-Methionyl-Proline [cytosol]
   Genes: SLC15A1 or SLC15A2

2987. Transport of AsnPheAsp, Extracellular (ASNPHEASPt)
   H+ [extracellular] + Asparaginyl-Phenylalanyl-Aspartate [extracellular] <=> H+ [cytosol] + Asparaginyl-Phenylalanyl-Aspartate [cytosol]
   Genes: SLC15A1 or SLC15A2

2988. Transport of AsnPheCys, Extracellular (ASNPHECYSt)
   H+ [extracellular] + Asparaginyl-Phenylalanyl-Cysteine [extracellular] <=> H+ [cytosol] + Asparaginyl-Phenylalanyl-Cysteine [cytosol]
   Genes: SLC15A1 or SLC15A2

2989. Transport of AsntyrGly, Extracellular (ASNTYRGLYt)
   H+ [extracellular] + Asparaginyl-Tyrosyl-Glycine [extracellular] <=> H+ [cytosol] + Asparaginyl-Tyrosyl-Glycine [cytosol]
   Genes: SLC15A1 or SLC15A2

2990. Transport of AsntyrPhe, Extracellular (ASNTYRPHEt)
   H+ [extracellular] + Asparaginyl-Tyrosyl-Phenylalanine [extracellular] <=> H+ [cytosol] + Asparaginyl-Tyrosyl-Phenylalanine [cytosol]
   Genes: SLC15A1 or SLC15A2

2991. Transport of AsntyrThr, Extracellular (ASNTYRTHRt)
   H+ [extracellular] + Asparaginyl-Tyrosyl-Threonine [extracellular] <=> H+ [cytosol] + Asparaginyl-Tyrosyl-Threonine [cytosol]
   Genes: SLC15A1 or SLC15A2

2992. Transport of AspAlaArg, Extracellular (ASPALAARGt)
   H+ [extracellular] + Asparaginyl-Alanyl-Arginine [extracellular] <=> H+ [cytosol] + Asparaginyl-Alanyl-Arginine [cytosol]
   Genes: SLC15A1 or SLC15A2

2993. Transport of AspAsnGlu, Extracellular (ASPASNGLUt)
   H+ [extracellular] + Aspartyl-Asparaginyl-Glutamate [extracellular] <=> H+ [cytosol] + Aspartyl-Asparaginyl-Glutamate [cytosol]
   Genes: SLC15A1 or SLC15A2

2994. Transport of AspGlu, Extracellular (ASPGLUt)
   H+ [extracellular] + Aspartyl-Glutamate [extracellular] <=> H+ [cytosol] + Aspartyl-Glutamate [cytosol]
   Genes: SLC15A1 or SLC15A2

2995. Transport of AspGluPro, Extracellular (ASPGLUPROt)
   H+ [extracellular] + Aspartyl-Glutamyl-Proline [extracellular] <=> H+ [cytosol] + Aspartyl-Glutamyl-Proline [cytosol]
   Genes: SLC15A1 or SLC15A2

2996. Transport of AspGluTrp, Extracellular (ASPGLUTRPt)
   H+ [extracellular] + Aspartyl-Glutamyl-Tryptophan [extracellular] <=> H+ [cytosol] + Aspartyl-Glutamyl-Tryptophan [cytosol]
   Genes: SLC15A1 or SLC15A2

2997. Transport of AspHisCys, Extracellular (ASPHISCYSt)
   H+ [extracellular] + Aspartyl-Histidyl-Cysteine [extracellular] <=> H+ [cytosol] + Aspartyl-Histidyl-Cysteine [cytosol]
   Genes: SLC15A1 or SLC15A2

2998. Transport of AspHisPro, Extracellular (ASPHISPROt)
   H+ [extracellular] + Aspartyl-Histidyl-Proline [extracellular] <=> H+ [cytosol] + Aspartyl-Histidyl-Proline [cytosol]
   Genes: SLC15A1 or SLC15A2

2999. Transport of AspLysGlu, Extracellular (ASPLYSGLUt)
   H+ [extracellular] + Aspartyl-Lysyl-Glutamate [extracellular] <=> H+ [cytosol] + Aspartyl-Lysyl-Glutamate [cytosol]
   Genes: SLC15A1 or SLC15A2

3000. Transport of AspLysHis, Extracellular (ASPLYSHISt)
   H+ [extracellular] + Aspartyl-Lysyl-Histidine [extracellular] <=> H+ [cytosol] + Aspartyl-Lysyl-Histidine [cytosol]
   Genes: SLC15A1 or SLC15A2

3001. Transport of AspMetAsp, Extracellular (ASPMETASPt)
   H+ [extracellular] + Aspartyl-Methionyl-Aspartate [extracellular] <=> H+ [cytosol] + Aspartyl-Methionyl-Aspartate [cytosol]
   Genes: SLC15A1 or SLC15A2

3002. Transport of AspProLys, Extracellular (ASPPROLYSt)
   H+ [extracellular] + Aspartyl-Prolyl-Lysine [extracellular] <=> H+ [cytosol] + Aspartyl-Prolyl-Lysine [cytosol]
   Genes: SLC15A1 or SLC15A2

3003. Transport of AspValAsn, Extracellular (ASPVALASNt)
   H+ [extracellular] + Aspartyl-Valyl-Asparagine [extracellular] <=> H+ [cytosol] + Aspartyl-Valyl-Asparagine [cytosol]
   Genes: SLC15A1 or SLC15A2

3004. Transport of CysAsnMet, Extracellular (CYSASNMETt)
   H+ [extracellular] + Cystyl-Asparaginyl-Methionine [extracellular] <=> H+ [cytosol] + Cystyl-Asparaginyl-Methionine [cytosol]
   Genes: SLC15A1 or SLC15A2

3005. Transport of CysAspPhe, Extracellular (CYSASPPHEt)
   H+ [extracellular] + Cystyl-Aspartyl-Phenylalanine [extracellular] <=> H+ [cytosol] + Cystyl-Aspartyl-Phenylalanine [cytosol]
   Genes: SLC15A1 or SLC15A2

3006. Transport of CysCys, Extracellular (CYSCYSt)
   H+ [extracellular] + Cystyl-Cysteine [extracellular] <=> H+ [cytosol] + Cystyl-Cysteine [cytosol]
   Genes: SLC15A1 or SLC15A2

3007. Transport of CysGlnMet, Extracellular (CYSGLNMETt)
   H+ [extracellular] + Cystyl-Glutaminyl-Methionine [extracellular] <=> H+ [cytosol] + Cystyl-Glutaminyl-Methionine [cytosol]
   Genes: SLC15A1 or SLC15A2

3008. Transport of CysGluHis, Extracellular (CYSGLUHISt)
   H+ [extracellular] + Cystyl-Glutamyl-Histidine [extracellular] <=> H+ [cytosol] + Cystyl-Glutamyl-Histidine [cytosol]
   Genes: SLC15A1 or SLC15A2

3009. Transport of CysGluTrp, Extracellular (CYSGLUTRPt)
   H+ [extracellular] + Cystyl-Glutamyl-Tryptophan [extracellular] <=> H+ [cytosol] + Cystyl-Glutamyl-Tryptophan [cytosol]
   Genes: SLC15A1 or SLC15A2

3010. Transport of CysLeuThr, Extracellular (CYSLEUTHRt)
   H+ [extracellular] + Cystyl-Leucyl-Threonine [extracellular] <=> H+ [cytosol] + Cystyl-Leucyl-Threonine [cytosol]
   Genes: SLC15A1 or SLC15A2

3011. Transport of CysSerMet, Extracellular (CYSSERMETt)
   H+ [extracellular] + Cystyl-Seryl-Methionine [extracellular] <=> H+ [cytosol] + Cystyl-Seryl-Methionine [cytosol]
   Genes: SLC15A1 or SLC15A2

3012. Transport of CystyrAsn, Extracellular (CYSTYRASNt)
   H+ [extracellular] + Cystyl-Tyrosyl-Asparagine [extracellular] <=> H+ [cytosol] + Cystyl-Tyrosyl-Asparagine [cytosol]
   Genes: SLC15A1 or SLC15A2

3013. Transport of GlnAsnGln, Extracellular (GLNASNGLNt)
   H+ [extracellular] + Glutaminyl-Asparaginyl-Glutamine [extracellular] <=> H+ [cytosol] + Glutaminyl-Asparaginyl-Glutamine [cytosol]
   Genes: SLC15A1 or SLC15A2

3014. Transport of GlnHisHis, Extracellular (GLNHISHISt)
   H+ [extracellular] + Glutaminyl-Histidyl-Histidine [extracellular] <=> H+ [cytosol] + Glutaminyl-Histidyl-Histidine [cytosol]
   Genes: SLC15A1 or SLC15A2

3015. Transport of GlnHisLys, Extracellular (GLNHISLYSt)
   H+ [extracellular] + Glutaminyl-Histidyl-Lysine [extracellular] <=> H+ [cytosol] + Glutaminyl-Histidyl-Lysine [cytosol]
   Genes: SLC15A1 or SLC15A2

3016. Transport of GlnLysLys, Extracellular (GLNLYSLYSt)
   H+ [extracellular] + Glutaminyl-Lysyl-Lysine [extracellular] <=> H+ [cytosol] + Glutaminyl-Lysyl-Lysine [cytosol]
   Genes: SLC15A1 or SLC15A2

3017. Transport of GlnLysTrp, Extracellular (GLNLYSTRPt)
   H+ [extracellular] + Glutaminyl-Lysyl-Tryptophan [extracellular] <=> H+ [cytosol] + Glutaminyl-Lysyl-Tryptophan [cytosol]
   Genes: SLC15A1 or SLC15A2

3018. Transport of GlnProGlu, Extracellular (GLNPROGLUt)
   H+ [extracellular] + Glutaminyl-Prolyl-Glutamate [extracellular] <=> H+ [cytosol] + Glutaminyl-Prolyl-Glutamate [cytosol]
   Genes: SLC15A1 or SLC15A2

3019. Transport of GlnTrpGlu, Extracellular (GLNTRPGLUt)
   H+ [extracellular] + Glutaminyl-Tryptophanyl-Glutamate [extracellular] <=> H+ [cytosol] + Glutaminyl-Tryptophanyl-Glutamate [cytosol]
   Genes: SLC15A1 or SLC15A2

3020. Transport of GlntyrLeu, Extracellular (GLNTYRLEUt)
   H+ [extracellular] + Glutaminyl-Tyrosyl-Leucine [extracellular] <=> H+ [cytosol] + Glutaminyl-Tyrosyl-Leucine [cytosol]
   Genes: SLC15A1 or SLC15A2

3021. Transport of GluArgLeu, Extracellular (GLUARGLEUt)
   H+ [extracellular] + Glutaminyl-Arginyl-Leucine [extracellular] <=> H+ [cytosol] + Glutaminyl-Arginyl-Leucine [cytosol]
   Genes: SLC15A1 or SLC15A2

3022. Transport of GluAsnLeu, Extracellular (GLUASNLEUt)
   H+ [extracellular] + Glutaminyl-Asparaginyl-Leucine [extracellular] <=> H+ [cytosol] + Glutaminyl-Asparaginyl-Leucine [cytosol]
   Genes: SLC15A1 or SLC15A2

3023. Transport of GluGlu, Extracellular (GLUGLUt)
   H+ [extracellular] + Glutamyl-Glutamate [extracellular] <=> H+ [cytosol] + Glutamyl-Glutamate [cytosol]
   Genes: SLC15A1 or SLC15A2

3024. Transport of GluIleLys, Extracellular (GLUILELYSt)
   H+ [extracellular] + Glutamyl-Isoleucyl-Lysine [extracellular] <=> H+ [cytosol] + Glutamyl-Isoleucyl-Lysine [cytosol]
   Genes: SLC15A1 or SLC15A2

3025. Transport of GluLeu, Extracellular (GLULEUt)
   H+ [extracellular] + Glutamyl-Leucine [extracellular] <=> H+ [cytosol] + Glutamyl-Leucine [cytosol]
   Genes: SLC15A1 or SLC15A2

3026. Transport of GluMet, Extracellular (GLUMETt)
   H+ [extracellular] + Glutamyl-Methionine [extracellular] <=> H+ [cytosol] + Glutamyl-Methionine [cytosol]
   Genes: SLC15A1 or SLC15A2

3027. Transport of GluMetHis, Extracellular (GLUMETHISt)
   H+ [extracellular] + Glutamyl-Methioninyl-Histidine [extracellular] <=> H+ [cytosol] + Glutamyl-Methioninyl-Histidine [cytosol]
   Genes: SLC15A1 or SLC15A2

3028. Transport of GluThr, Extracellular (GLUTHRt)
   H+ [extracellular] + Glutamyl-Threonine [extracellular] <=> H+ [cytosol] + Glutamyl-Threonine [cytosol]
   Genes: SLC15A1 or SLC15A2

3029. Transport of GluThrLys, Extracellular (GLUTHRLYSt)
   H+ [extracellular] + Glutamyl-Threonyl-Lysine [extracellular] <=> H+ [cytosol] + Glutamyl-Threonyl-Lysine [cytosol]
   Genes: SLC15A1 or SLC15A2

3030. Transport of GluTrpAla, Extracellular (GLUTRPALAt)
   H+ [extracellular] + Glutamyl-Tryptophanyl-Alanine [extracellular] <=> H+ [cytosol] + Glutamyl-Tryptophanyl-Alanine [cytosol]
   Genes: SLC15A1 or SLC15A2

3031. Transport of GlyHisAsn, Extracellular (GLYHISASNt)
   H+ [extracellular] + Glycyl-Histidyl-Asparagine [extracellular] <=> H+ [cytosol] + Glycyl-Histidyl-Asparagine [cytosol]
   Genes: SLC15A1 or SLC15A2

3032. Transport of GlyHisLys, Extracellular (GLYHISLYSt)
   H+ [extracellular] + Glycyl-Histidyl-Lysine [extracellular] <=> H+ [cytosol] + Glycyl-Histidyl-Lysine [cytosol]
   Genes: SLC15A1 or SLC15A2

3033. Transport of GlyLysCys, Extracellular (GLYLYSCYSt)
   H+ [extracellular] + Glycyl-Lysyl-Cysteine [extracellular] <=> H+ [cytosol] + Glycyl-Lysyl-Cysteine [cytosol]
   Genes: SLC15A1 or SLC15A2

3034. Transport of GlyLysPhe, Extracellular (GLYLYSPHEt)
   H+ [extracellular] + Glycyl-Lysyl-Phenylalanine [extracellular] <=> H+ [cytosol] + Glycyl-Lysyl-Phenylalanine [cytosol]
   Genes: SLC15A1 or SLC15A2

3035. Transport of GlytyrLys, Extracellular (GLYTYRLYSt)
   H+ [extracellular] + Glycyl-Tyrosyl-Lysine [extracellular] <=> H+ [cytosol] + Glycyl-Tyrosyl-Lysine [cytosol]
   Genes: SLC15A1 or SLC15A2

3036. Transport of GlyValHis, Extracellular (GLYVALHISt)
   H+ [extracellular] + Glycyl-Valyl-Histidine [extracellular] <=> H+ [cytosol] + Glycyl-Valyl-Histidine [cytosol]
   Genes: SLC15A1 or SLC15A2

3037. Transport of HisArgCys, Extracellular (HISARGCYSt)
   H+ [extracellular] + Histidyl-Arginyl-Cysteine [extracellular] <=> H+ [cytosol] + Histidyl-Arginyl-Cysteine [cytosol]
   Genes: SLC15A1 or SLC15A2

3038. Transport of HisArgSer, Extracellular (HISARGSERt)
   H+ [extracellular] + Histidyl-Arginyl-Serine [extracellular] <=> H+ [cytosol] + Histidyl-Arginyl-Serine [cytosol]
   Genes: SLC15A1 or SLC15A2

3039. Transport of HisAsp, Extracellular (HISASPt)
   H+ [extracellular] + Histidyl-Aspartate [extracellular] <=> H+ [cytosol] + Histidyl-Aspartate [cytosol]
   Genes: SLC15A1 or SLC15A2

3040. Transport of HisCysCys, Extracellular (HISCYSCYSt)
   H+ [extracellular] + Histidyl-Cystyl-Cysteine [extracellular] <=> H+ [cytosol] + Histidyl-Cystyl-Cysteine [cytosol]
   Genes: SLC15A1 or SLC15A2

3041. Transport of HisGlnAla, Extracellular (HISGLNALAt)
   H+ [extracellular] + Histidyl-Glutaminyl-Alanine [extracellular] <=> H+ [cytosol] + Histidyl-Glutaminyl-Alanine [cytosol]
   Genes: SLC15A1 or SLC15A2

3042. Transport of HisGlu, Extracellular (HISGLUt)
   H+ [extracellular] + Histidyl-Glutamate [extracellular] <=> H+ [cytosol] + Histidyl-Glutamate [cytosol]
   Genes: SLC15A1 or SLC15A2

3043. Transport of HisGluGln, Extracellular (HISGLUGLNt)
   H+ [extracellular] + Histidyl-Glutamyl-Glutamine [extracellular] <=> H+ [cytosol] + Histidyl-Glutamyl-Glutamine [cytosol]
   Genes: SLC15A1 or SLC15A2

3044. Transport of HisGlyLys, Extracellular (HISGLYLYSt)
   H+ [extracellular] + Histidyl-Lysyl-Lysine [extracellular] <=> H+ [cytosol] + Histidyl-Lysyl-Lysine [cytosol]
   Genes: SLC15A1 or SLC15A2

3045. Transport of HisHisLys, Extracellular (HISHISLYSt)
   H+ [extracellular] + Histidyl-Histidyl-Lysine [extracellular] <=> H+ [cytosol] + Histidyl-Histidyl-Lysine [cytosol]
   Genes: SLC15A1 or SLC15A2

3046. Transport of HisLysAla, Extracellular (HISLYSALAt)
   H+ [extracellular] + Histidyl-Lysyl-Alanine [extracellular] <=> H+ [cytosol] + Histidyl-Lysyl-Alanine [cytosol]
   Genes: SLC15A1 or SLC15A2

3047. Transport of HisLysGlu, Extracellular (HISLYSGLUt)
   H+ [extracellular] + Histidyl-Lysyl-Glutamate [extracellular] <=> H+ [cytosol] + Histidyl-Lysyl-Glutamate [cytosol]
   Genes: SLC15A1 or SLC15A2

3048. Transport of HisLysIle, Extracellular (HISLYSILEt)
   H+ [extracellular] + Histidyl-Lysyl-Isoleucine [extracellular] <=> H+ [cytosol] + Histidyl-Lysyl-Isoleucine [cytosol]
   Genes: SLC15A1 or SLC15A2

3049. Transport of HisLysThr, Extracellular (HISLYSTHRt)
   H+ [extracellular] + Histidyl-Lysyl-Threonine [extracellular] <=> H+ [cytosol] + Histidyl-Lysyl-Threonine [cytosol]
   Genes: SLC15A1 or SLC15A2

3050. Transport of HisLysVal, Extracellular (HISLYSVALt)
   H+ [extracellular] + Histidyl-Lysyl-Valine [extracellular] <=> H+ [cytosol] + Histidyl-Lysyl-Valine [cytosol]
   Genes: SLC15A1 or SLC15A2

3051. Transport of HisMet, Extracellular (HISMETt)
   H+ [extracellular] + Histidyl-Methionine [extracellular] <=> H+ [cytosol] + Histidyl-Methionine [cytosol]
   Genes: SLC15A1 or SLC15A2

3052. Transport of HisMetGln, Extracellular (HISMETGLNt)
   H+ [extracellular] + Histidyl-Methionyl-Glutamine [extracellular] <=> H+ [cytosol] + Histidyl-Methionyl-Glutamine [cytosol]
   Genes: SLC15A1 or SLC15A2

3053. Transport of HisPheArg, Extracellular (HISPHEARGt)
   H+ [extracellular] + Histidyl-Phenylalanyl-Arginine [extracellular] <=> H+ [cytosol] + Histidyl-Phenylalanyl-Arginine [cytosol]
   Genes: SLC15A1 or SLC15A2

3054. Transport of HisProLys, Extracellular (HISPROLYSt)
   H+ [extracellular] + Histidyl-Prolyl-Lysine [extracellular] <=> H+ [cytosol] + Histidyl-Prolyl-Lysine [cytosol]
   Genes: SLC15A1 or SLC15A2

3055. Transport of HisTrpHis, Extracellular (HISTRPHISt)
   H+ [extracellular] + Histidyl-Tryptophanyl-Histidine [extracellular] <=> H+ [cytosol] + Histidyl-Tryptophanyl-Histidine [cytosol]
   Genes: SLC15A1 or SLC15A2

3056. Transport of IleArgIle, Extracellular (ILEARGILEt)
   H+ [extracellular] + Isoleucyl-Arginyl-Isoleucine [extracellular] <=> H+ [cytosol] + Isoleucyl-Arginyl-Isoleucine [cytosol]
   Genes: SLC15A1 or SLC15A2

3057. Transport of IleAsnHis, Extracellular (ILEASNHISt)
   H+ [extracellular] + Isoleucyl-Asparaginyl-Histidine [extracellular] <=> H+ [cytosol] + Isoleucyl-Asparaginyl-Histidine [cytosol]
   Genes: SLC15A1 or SLC15A2

3058. Transport of IleAsp, Extracellular (ILEASPt)
   H+ [extracellular] + Isolecyl-Aspartate [extracellular] <=> H+ [cytosol] + Isolecyl-Aspartate [cytosol]
   Genes: SLC15A1 or SLC15A2

3059. Transport of IleGlnGlu, Extracellular (ILEGLNGLUt)
   H+ [extracellular] + Isolecyl-Glutaminyl-Glutamate [extracellular] <=> H+ [cytosol] + Isolecyl-Glutaminyl-Glutamate [cytosol]
   Genes: SLC15A1 or SLC15A2

3060. Transport of IleGlyArg, Extracellular (ILEGLYARGt)
   H+ [extracellular] + Isolecyl-Glycyl-Arginine [extracellular] <=> H+ [cytosol] + Isolecyl-Glycyl-Arginine [cytosol]
   Genes: SLC15A1 or SLC15A2

3061. Transport of IleProLys, Extracellular (ILEPROLYSt)
   H+ [extracellular] + Isolecyl-Prolyl-Lysine [extracellular] <=> H+ [cytosol] + Isolecyl-Prolyl-Lysine [cytosol]
   Genes: SLC15A1 or SLC15A2

3062. Transport of IleSerArg, Extracellular (ILESERARGt)
   H+ [extracellular] + Isolecyl-Seryl-Arginine [extracellular] <=> H+ [cytosol] + Isolecyl-Seryl-Arginine [cytosol]
   Genes: SLC15A1 or SLC15A2

3063. Transport of IleTrptyr, Extracellular (ILETRPTYRt)
   H+ [extracellular] + Isolecyl-Tryptophanyl-Tyrosine [extracellular] <=> H+ [cytosol] + Isolecyl-Tryptophanyl-Tyrosine [cytosol]
   Genes: SLC15A1 or SLC15A2

3064. Transport of LeuAlaArg, Extracellular (LEUALAARGt)
   H+ [extracellular] + Leucyl-Alanyl-Arginine [extracellular] <=> H+ [cytosol] + Leucyl-Alanyl-Arginine [cytosol]
   Genes: SLC15A1 or SLC15A2

3065. Transport of LeuAsnAsp, Extracellular (LEUASNASPt)
   H+ [extracellular] + Leucyl-Asparaginyl-Aspartate [extracellular] <=> H+ [cytosol] + Leucyl-Asparaginyl-Aspartate [cytosol]
   Genes: SLC15A1 or SLC15A2

3066. Transport of LeuAspLys, Extracellular (LEUASPLYSt)
   H+ [extracellular] + Leucyl-Aspartyl-Lysine [extracellular] <=> H+ [cytosol] + Leucyl-Aspartyl-Lysine [cytosol]
   Genes: SLC15A1 or SLC15A2

3067. Transport of LeuLeuTrp, Extracellular (LEULEUTRPt)
   H+ [extracellular] + Leucyl-Leucyl-Tryptophan [extracellular] <=> H+ [cytosol] + Leucyl-Leucyl-Tryptophan [cytosol]
   Genes: SLC15A1 or SLC15A2

3068. Transport of LeuPro, Extracellular (LEUPROt)
   H+ [extracellular] + Leucyl-Proline [extracellular] <=> H+ [cytosol] + Leucyl-Proline [cytosol]
   Genes: SLC15A1 or SLC15A2

3069. Transport of LeuProArg, Extracellular (LEUPROARGt)
   H+ [extracellular] + Leucyl-Prolyl-Arginine [extracellular] <=> H+ [cytosol] + Leucyl-Prolyl-Arginine [cytosol]
   Genes: SLC15A1 or SLC15A2

3070. Transport of LeuSerTrp, Extracellular (LEUSERTRPt)
   H+ [extracellular] + Leucyl-Seryl-Tryptophan [extracellular] <=> H+ [cytosol] + Leucyl-Seryl-Tryptophan [cytosol]
   Genes: SLC15A1 or SLC15A2

3071. Transport of LeuTrp, Extracellular (LEUTRPt)
   H+ [extracellular] + Leucyl-Tryptophan [extracellular] <=> H+ [cytosol] + Leucyl-Tryptophan [cytosol]
   Genes: SLC15A1 or SLC15A2

3072. Transport of LeuTrpArg, Extracellular (LEUTRPARGt)
   H+ [extracellular] + Leucyl-Tryptophanyl-Arginine [extracellular] <=> H+ [cytosol] + Leucyl-Tryptophanyl-Arginine [cytosol]
   Genes: SLC15A1 or SLC15A2

3073. Transport of Leutyrtyr, Extracellular (LEUTYRTYRt)
   H+ [extracellular] + Leucyl-Tyrosyl-Tyrosine [extracellular] <=> H+ [cytosol] + Leucyl-Tyrosyl-Tyrosine [cytosol]
   Genes: SLC15A1 or SLC15A2

3074. Transport of LeuVal, Extracellular (LEUVALt)
   H+ [extracellular] + Leucyl-Valine [extracellular] <=> H+ [cytosol] + Leucyl-Valine [cytosol]
   Genes: SLC15A1 or SLC15A2

3075. Transport of LysArgLeu, Extracellular (LYSARGLEUt)
   H+ [extracellular] + Lysyl-Arginyl-Leucine [extracellular] <=> H+ [cytosol] + Lysyl-Arginyl-Leucine [cytosol]
   Genes: SLC15A1 or SLC15A2

3076. Transport of LysCysHis, Extracellular (LYSCYSHISt)
   H+ [extracellular] + Lysyl-Cysteinyl-Histidine [extracellular] <=> H+ [cytosol] + Lysyl-Cysteinyl-Histidine [cytosol]
   Genes: SLC15A1 or SLC15A2

3077. Transport of LysGlnPhe, Extracellular (LYSGLNPHEt)
   H+ [extracellular] + Lysyl-Glutaminyl-Phenylalanine [extracellular] <=> H+ [cytosol] + Lysyl-Glutaminyl-Phenylalanine [cytosol]
   Genes: SLC15A1 or SLC15A2

3078. Transport of LysGluGlu, Extracellular (LYSGLUGLUt)
   H+ [extracellular] + Lysyl-Glutamyl-Glutamate [extracellular] <=> H+ [cytosol] + Lysyl-Glutamyl-Glutamate [cytosol]
   Genes: SLC15A1 or SLC15A2

3079. Transport of LysLysLys, Extracellular (LYSLYSLYSt)
   H+ [extracellular] + Lysyl-Lysyl-Lysine [extracellular] <=> H+ [cytosol] + Lysyl-Lysyl-Lysine [cytosol]
   Genes: SLC15A1 or SLC15A2

3080. Transport of LysPheIle, Extracellular (LYSPHEILEt)
   H+ [extracellular] + Lysyl-Phenylalanyl-Isoleucine [extracellular] <=> H+ [cytosol] + Lysyl-Phenylalanyl-Isoleucine [cytosol]
   Genes: SLC15A1 or SLC15A2

3081. Transport of LysTrpArg, Extracellular (LYSTRPARGt)
   H+ [extracellular] + Lysyl-Tryptophanyl-Arginine [extracellular] <=> H+ [cytosol] + Lysyl-Tryptophanyl-Arginine [cytosol]
   Genes: SLC15A1 or SLC15A2

3082. Transport of LystyrIle, Extracellular (LYSTYRILEt)
   H+ [extracellular] + Lysyl-Tyrosyl-Isoleucine [extracellular] <=> H+ [cytosol] + Lysyl-Tyrosyl-Isoleucine [cytosol]
   Genes: SLC15A1 or SLC15A2